Pathway: Methane metabolism - Candidatus Methanoliparum sp. LAM-1
KEGG pathway melu00680
Organism: Candidatus Methanoliparum sp. LAM-1 (Prokaryotes > Archaea > Methanobacteriota > Methanoliparum)
The steps and any description are KEGG's general ones. This genome's genes are matched to them by orthology.
Class: Metabolism > Energy metabolism

[F420 biosynthesis, archaea (module M00378, complete in this genome)]
Step 1: 5-Amino-6-(1-D-ribitylamino)uracil => 5-Amino-5-(4-hydroxybenzyl)-6-(D-ribitylimino)-5,6-dihydrouracil. 5-Amino-6-(1-D-ribitylamino)uracil + L-Tyrosine + S-Adenosyl-L-methionine <=> 5-Amino-5-(4-hydroxybenzyl)-6-(D-ribitylimino)-5,6-dihydrouracil + Iminoglycine + L-Methionine + 5'-Deoxyadenosine (R12161, EC 2.5.1.147). Catalysed by 5-amino-6-(D-ribitylamino)uracil---L-tyrosine 4-hydroxyphenyl transferase: MTLP_05340.
Step 2: 5-Amino-5-(4-hydroxybenzyl)-6-(D-ribitylimino)-5,6-dihydrouracil => 7,8-Didemethyl-8-hydroxy-5-deazariboflavin. 5-Amino-5-(4-hydroxybenzyl)-6-(D-ribitylimino)-5,6-dihydrouracil + S-Adenosyl-L-methionine <=> 7,8-Didemethyl-8-hydroxy-5-deazariboflavin + Ammonia + L-Methionine + 5'-Deoxyadenosine (R12162, EC 4.3.1.32). Catalysed by 7,8-didemethyl-8-hydroxy-5-deazariboflavin synthase: MTLP_05330.
Step 3: New starting compound: (2S)-2-Phospholactate => (2S)-Lactyl-2-diphospho-5'-guanosine. (2S)-2-Phospholactate + GTP <=> (2S)-Lactyl-2-diphospho-5'-guanosine + Diphosphate (R09397, EC 2.7.7.68). Catalysed by 2-phospho-L-lactate/phosphoenolpyruvate guanylyltransferase: cofC (MTLP_05320).
Step 4: (2S)-Lactyl-2-diphospho-5'-guanosine + 7,8-Didemethyl-8-hydroxy-5-deazariboflavin => Coenzyme F420-0. 7,8-Didemethyl-8-hydroxy-5-deazariboflavin + (2S)-Lactyl-2-diphospho-5'-guanosine <=> Coenzyme F420-0 + GMP (R09398, EC 2.7.8.28). Catalysed by LPPG:FO 2-phospho-L-lactate transferase: MTLP_06820.
Step 5: Coenzyme F420-0 => Coenzyme F420-1. Coenzyme F420-0 + GTP + L-Glutamate <=> Coenzyme F420-1 + GDP + Orthophosphate (R09399, EC 6.3.2.31). Catalysed by coenzyme F420-0:L-glutamate ligase / coenzyme F420-1:gamma-L-glutamate ligase: MTLP_05040.
Step 6: Coenzyme F420-1 => Coenzyme F420. Coenzyme F420-1 + GTP + L-Glutamate <=> Coenzyme F420 + GDP + Orthophosphate (R09400, EC 6.3.2.34). Catalysed by coenzyme F420-0:L-glutamate ligase / coenzyme F420-1:gamma-L-glutamate ligase: MTLP_05040.

[Acetyl-CoA pathway, CO2 => acetyl-CoA (module M00422, complete in this genome)]
Step 1: CO2 <=> CO. CO + H2O + 2 Oxidized ferredoxin <=> CO2 + 2 Reduced ferredoxin + 2 H+ (R07157, EC 1.2.7.4). Catalysed by anaerobic carbon-monoxide dehydrogenase, CODH/ACS complex subunit alpha: MTLP_07180; anaerobic carbon-monoxide dehydrogenase, CODH/ACS complex subunit epsilon: MTLP_07170.
Step 2: CO => Acetyl-CoA. Acetyl-CoA + 5,6,7,8-Tetrahydromethanopterin <=> CoA + 5-Methyl-5,6,7,8-tetrahydromethanopterin + CO (R09096). Catalysed by acetyl-CoA decarbonylase/synthase, CODH/ACS complex subunit beta: MTLP_05360; acetyl-CoA decarbonylase/synthase, CODH/ACS complex subunit delta: cdhD (MTLP_05390); acetyl-CoA decarbonylase/synthase, CODH/ACS complex subunit gamma: MTLP_05400. Alternatively: Acetyl-CoA + Tetrahydrosarcinapterin <=> CoA + 5-Methyl-H4SPT + CO (R10219). Catalysed by acetyl-CoA decarbonylase/synthase, CODH/ACS complex subunit beta: MTLP_05360; acetyl-CoA decarbonylase/synthase, CODH/ACS complex subunit delta: cdhD; acetyl-CoA decarbonylase/synthase, CODH/ACS complex subunit gamma: MTLP_05400.

[Methanogenesis, CO2 => methane (module M00567, partly present)]
Step 1: CO2 => Formylmethanofuran. Formylmethanofuran + 2 Oxidized ferredoxin + H2O <=> Methanofuran + 2 Reduced ferredoxin + CO2 + 2 H+ (R03015, EC 1.2.7.12). Catalysed by formylmethanofuran dehydrogenase subunit A: MTLP_12000; formylmethanofuran dehydrogenase subunit B: MTLP_07470, MTLP_10300, MTLP_12010; formylmethanofuran dehydrogenase subunit C: MTLP_11990; formylmethanofuran dehydrogenase subunit D: MTLP_07460, MTLP_10310, MTLP_12020; 4Fe-4S ferredoxin: MTLP_04140, MTLP_11370, MTLP_13320, MTLP_00230; 4Fe-4S ferredoxin: MTLP_07480; formylmethanofuran dehydrogenase subunit E: MTLP_07060.
Step 2: Formylmethanofuran => 5-Formyl-5,6,7,8-tetrahydromethanopterin. Formylmethanofuran + 5,6,7,8-Tetrahydromethanopterin <=> Methanofuran + 5-Formyl-5,6,7,8-tetrahydromethanopterin (R03390, EC 2.3.1.101). Catalysed by formylmethanofuran--tetrahydromethanopterin N-formyltransferase: fhcD (MTLP_04500), MTLP_05130.
Step 3: 5-Formyl-5,6,7,8-tetrahydromethanopterin <=> 5,10-Methenyltetrahydromethanopterin. 5,10-Methenyltetrahydromethanopterin + H2O <=> 5-Formyl-5,6,7,8-tetrahydromethanopterin + H+ (R03464, EC 3.5.4.27). Catalysed by methenyltetrahydromethanopterin cyclohydrolase: MTLP_03080.
Step 4: 5,10-Methenyltetrahydromethanopterin => 5,10-Methylenetetrahydromethanopterin. Reaction R04456 or R04455. No gene is listed for this step.
Step 5: 5,10-Methylenetetrahydromethanopterin => 5-Methyl-5,6,7,8-tetrahydromethanopterin. 5,10-Methylenetetrahydromethanopterin + Reduced coenzyme F420 <=> 5-Methyl-5,6,7,8-tetrahydromethanopterin + Coenzyme F420 (R04464, EC 1.5.98.2). Catalysed by 5,10-methylenetetrahydromethanopterin reductase: MTLP_01530.
Step 6: 5-Methyl-5,6,7,8-tetrahydromethanopterin + Coenzyme M <=> 2-(Methylthio)ethanesulfonate. 5-Methyl-5,6,7,8-tetrahydromethanopterin + Coenzyme M + 2 Sodium cation(side 1) <=> 5,6,7,8-Tetrahydromethanopterin + 2-(Methylthio)ethanesulfonate + 2 Sodium cation(side 2) (R04347, EC 7.2.1.4). Catalysed by tetrahydromethanopterin S-methyltransferase subunit A: MTLP_08750; tetrahydromethanopterin S-methyltransferase subunit B: MTLP_08740; tetrahydromethanopterin S-methyltransferase subunit C: mtrC (MTLP_08730); tetrahydromethanopterin S-methyltransferase subunit D: mtrD (MTLP_08720); tetrahydromethanopterin S-methyltransferase subunit E: MTLP_08710; tetrahydromethanopterin S-methyltransferase subunit G: MTLP_08770; tetrahydromethanopterin S-methyltransferase subunit H: MTLP_08780.
Step 7: 2-(Methylthio)ethanesulfonate + Coenzyme B => Methane + Coenzyme M 7-mercaptoheptanoylthreonine-phosphate heterodisulfide. Coenzyme B + 2-(Methylthio)ethanesulfonate <=> Coenzyme M 7-mercaptoheptanoylthreonine-phosphate heterodisulfide + Methane (R04541, EC 2.8.4.1). Catalysed by methyl-coenzyme M reductase alpha subunit: MTLP_00200, MTLP_01300; methyl-coenzyme M reductase beta subunit: MTLP_00220, mcrB (MTLP_01260); methyl-coenzyme M reductase gamma subunit: MTLP_00210, MTLP_01290.
Step 8: Coenzyme M 7-mercaptoheptanoylthreonine-phosphate heterodisulfide => Coenzyme B + Coenzyme M. Coenzyme B + Coenzyme M + 2 Oxidized ferredoxin <=> Coenzyme M 7-mercaptoheptanoylthreonine-phosphate heterodisulfide + 2 Reduced ferredoxin + 2 H+ (R11931, EC 1.8.7.3). Catalysed by heterodisulfide reductase subunit A2: MTLP_04100, MTLP_04150, MTLP_06700, MTLP_13310, MTLP_03950; heterodisulfide reductase subunit B2: MTLP_03930; heterodisulfide reductase subunit C2: MTLP_03940; heterodisulfide reductase subunit B1: MTLP_04930. Alternatively: Coenzyme M 7-mercaptoheptanoylthreonine-phosphate heterodisulfide + Dihydromethanophenazine <=> Coenzyme B + Coenzyme M + Methanophenazine (R04540, EC 1.8.98.1). Catalysed by heterodisulfide reductase subunit D: MTLP_11950. Alternatively: Coenzyme B + Coenzyme M + 2 Coenzyme F420 + 2 Reduced ferredoxin + 2 H+ <=> Coenzyme M 7-mercaptoheptanoylthreonine-phosphate heterodisulfide + 2 Reduced coenzyme F420 + 2 Oxidized ferredoxin (R11928, EC 1.8.98.4). Catalysed by heterodisulfide reductase subunit A2: MTLP_04100, MTLP_04150, MTLP_06700, MTLP_13310, MTLP_03950; heterodisulfide reductase subunit B2: MTLP_03930; heterodisulfide reductase subunit C2: MTLP_03940. Alternatively: Coenzyme B + Coenzyme M + 2 Reduced ferredoxin + 2 H+ <=> Coenzyme M 7-mercaptoheptanoylthreonine-phosphate heterodisulfide + 2 Oxidized ferredoxin + 2 Hydrogen (R11943, EC 1.8.98.5). Catalysed by heterodisulfide reductase subunit A2: MTLP_04100, MTLP_04150, MTLP_06700, MTLP_13310, MTLP_03950; heterodisulfide reductase subunit B2: MTLP_03930; heterodisulfide reductase subunit C2: MTLP_03940; F420-non-reducing hydrogenase iron-sulfur subunit: MvhD (MTLP_04090). Alternatively: Coenzyme B + Coenzyme M + 2 Reduced ferredoxin + 2 CO2 + 2 H+ <=> Coenzyme M 7-mercaptoheptanoylthreonine-phosphate heterodisulfide + 2 Oxidized ferredoxin + 2 Formate (R11944, EC 1.8.98.6). Catalysed by heterodisulfide reductase subunit A2: MTLP_04100, MTLP_04150, MTLP_06700, MTLP_13310, MTLP_03950; heterodisulfide reductase subunit B2: MTLP_03930; heterodisulfide reductase subunit C2: MTLP_03940; F420-non-reducing hydrogenase iron-sulfur subunit: MvhD.

[Methanofuran biosynthesis (module M00935, partly present)]
Step 1: D-Glyceraldehyde 3-phosphate => (5-Formylfuran-3-yl)methyl phosphate. (5-Formylfuran-3-yl)methyl phosphate + Orthophosphate + 2 H2O <=> 2 D-Glyceraldehyde 3-phosphate (R10935, EC 4.2.3.153). Catalysed by (5-formylfuran-3-yl)methyl phosphate synthase: MTLP_07540.
Step 2: (5-Formylfuran-3-yl)methyl phosphate => [5-(Aminomethyl)furan-3-yl]methyl phosphate. Reaction R11038. No gene is listed for this step.
Step 3: [5-(Aminomethyl)furan-3-yl]methyl phosphate => [5-(Aminomethyl)furan-3-yl]methyl diphosphate. [5-(Aminomethyl)furan-3-yl]methyl phosphate + ATP <=> [5-(Aminomethyl)furan-3-yl]methyl diphosphate + ADP (R11039, EC 2.7.4.31). Catalysed by 5-(aminomethyl)-3-furanmethanol phosphate kinase: MTLP_12140.
Step 4: New starting compound: L-Tyrosine => Tyramine. L-Tyrosine <=> Tyramine + CO2 (R00736, EC 4.1.1.25). Catalysed by tyrosine decarboxylase / aspartate 1-decarboxylase: MTLP_10440.
Step 5: Tyramine => gamma-Glutamyltyramine. ATP + Tyramine + L-Glutamate <=> ADP + Orthophosphate + gamma-Glutamyltyramine (R10902, EC 6.3.4.24). Catalysed by tyramine---L-glutamate ligase: MTLP_02150.
Step 6: [5-(Aminomethyl)furan-3-yl]methyl diphosphate + gamma-Glutamyltyramine => (4-{4-[2-(gamma-L-Glutamylamino)ethyl]phenoxymethyl}furan-2-yl)methanamine. [5-(Aminomethyl)furan-3-yl]methyl diphosphate + gamma-Glutamyltyramine <=> (4-{4-[2-(gamma-L-Glutamylamino)ethyl]phenoxymethyl}furan-2-yl)methanamine + Diphosphate (R11040, EC 2.5.1.131). Catalysed by (4-(4-[2-(gamma-L-glutamylamino)ethyl]phenoxymethyl)furan-2-yl)methanamine synthase: MTLP_02160.

[Coenzyme M biosynthesis (module M00358, partly present)]
Step 1: Phosphoenolpyruvate => (2R)-O-Phospho-3-sulfolactate. (2R)-O-Phospho-3-sulfolactate <=> Sulfite + Phosphoenolpyruvate (R07476, EC 4.4.1.19). Catalysed by phosphosulfolactate synthase: MTLP_02880.
Step 2: (2R)-O-Phospho-3-sulfolactate => (2R)-3-Sulfolactate. (2R)-O-Phospho-3-sulfolactate + H2O <=> (2R)-3-Sulfolactate + Orthophosphate (R05789, EC 3.1.3.71). Catalysed by 2-phosphosulfolactate phosphatase: comB (MTLP_02870).
Step 3: (2R)-3-Sulfolactate => 3-Sulfopyruvate. Reaction R07136. No gene is listed for this step.
Step 4: 3-Sulfopyruvate => Sulfoacetaldehyde. 3-Sulfopyruvate <=> Sulfoacetaldehyde + CO2 (R05774, EC 4.1.1.79). Catalysed by sulfopyruvate decarboxylase: MTLP_02860.
Step 5: Sulfoacetaldehyde => Coenzyme M. Reaction R09153. No gene is listed for this step.

[Serine biosynthesis, glycerate-3P => serine (module M00020, partly present)]
Step 1: 3-Phospho-D-glycerate => 3-Phosphonooxypyruvate. 3-Phospho-D-glycerate + NAD+ <=> 3-Phosphonooxypyruvate + NADH + H+ (R01513, EC 1.1.1.95). Catalysed by D-3-phosphoglycerate dehydrogenase / 2-oxoglutarate reductase: MTLP_03730.
Step 2: 3-Phosphonooxypyruvate => O-Phospho-L-serine. Reaction R04173. No gene is listed for this step.
Step 3: O-Phospho-L-serine => L-Serine. O-Phospho-L-serine + H2O <=> L-Serine + Orthophosphate (R00582, EC 3.1.3.3). Catalysed by phosphoserine phosphatase: MTLP_02840.

[Further reactions]
- Glycine => L-Serine. 5,10-Methylenetetrahydrofolate + Glycine + H2O <=> Tetrahydrofolate + L-Serine (R00945, EC 2.1.2.1). Catalysed by glycine hydroxymethyltransferase: MTLP_02850.
- 2-Phospho-D-glycerate <=> Phosphoenolpyruvate. 2-Phospho-D-glycerate <=> Phosphoenolpyruvate + H2O (R00658, EC 4.2.1.11). Catalysed by enolase 1/2/3: MTLP_10760.
- Glycerone phosphate <=> D-Fructose 1,6-bisphosphate. D-Fructose 1,6-bisphosphate <=> Glycerone phosphate + D-Glyceraldehyde 3-phosphate (R01068, EC 4.1.2.13). Catalysed by fructose 1,6-bisphosphate aldolase/phosphatase: MTLP_04030; fructose-bisphosphate aldolase / 2-amino-3,7-dideoxy-D-threo-hept-6-ulosonate synthase: MTLP_01120.
- D-Fructose 1,6-bisphosphate => D-Fructose 6-phosphate. D-Fructose 1,6-bisphosphate + H2O <=> D-Fructose 6-phosphate + Orthophosphate (R00762, EC 3.1.3.11). Catalysed by fructose 1,6-bisphosphate aldolase/phosphatase: MTLP_04030.
- D-Ribulose 5-phosphate + Formaldehyde <=> D-arabino-Hex-3-ulose 6-phosphate (R05338, EC 4.1.2.43). Catalysed by bifunctional enzyme Fae/Hps: fae_1 (MTLP_05990); 3-hexulose-6-phosphate synthase / 6-phospho-3-hexuloisomerase: MTLP_12130.
- D-arabino-Hex-3-ulose 6-phosphate <=> D-Fructose 6-phosphate (R05339, EC 5.3.1.27). Catalysed by 6-phospho-3-hexuloisomerase: MTLP_11470; 3-hexulose-6-phosphate synthase / 6-phospho-3-hexuloisomerase: MTLP_12130.
- L-Serine => 5,10-Methylenetetrahydromethanopterin. L-Serine + 5,6,7,8-Tetrahydromethanopterin <=> 5,10-Methylenetetrahydromethanopterin + Glycine + H2O (R09099, EC 2.1.2.1). Catalysed by glycine hydroxymethyltransferase: MTLP_02850.
- 5,10-Methylenetetrahydromethanopterin => 5,10-Methenyltetrahydromethanopterin. 5,10-Methylenetetrahydromethanopterin + NADP+ <=> 5,10-Methenyltetrahydromethanopterin + NADPH (R08059, EC 1.5.1.-). Catalysed by methylene-tetrahydromethanopterin dehydrogenase: MTLP_05520.
- 2-Phospho-D-glycerate <=> 3-Phospho-D-glycerate (R01518, EC 5.4.2.12). Catalysed by 2,3-bisphosphoglycerate-independent phosphoglycerate mutase: MTLP_09200, MTLP_12590.
- Phosphoenolpyruvate => Enolpyruvoyl-2-diphospho-5'-guanosine. Phosphoenolpyruvate + GTP <=> Enolpyruvoyl-2-diphospho-5'-guanosine + Diphosphate (R12646, EC 2.7.7.105). Catalysed by 2-phospho-L-lactate/phosphoenolpyruvate guanylyltransferase: cofC.
- Enolpyruvoyl-2-diphospho-5'-guanosine + 7,8-Didemethyl-8-hydroxy-5-deazariboflavin => Dehydro coenzyme F420-0. Enolpyruvoyl-2-diphospho-5'-guanosine + 7,8-Didemethyl-8-hydroxy-5-deazariboflavin <=> GMP + Dehydro coenzyme F420-0 (R12648, EC 2.7.8.28). Catalysed by LPPG:FO 2-phospho-L-lactate transferase: MTLP_06820.
- Formylmethanofuran => Formate. Formylmethanofuran + H2O <=> Formate + Methanofuran (R08060, EC 1.2.7.12). Catalysed by formylmethanofuran dehydrogenase subunit A: MTLP_12000; formylmethanofuran dehydrogenase subunit B: MTLP_07470, MTLP_10300, MTLP_12010; formylmethanofuran dehydrogenase subunit C: MTLP_11990; formylmethanofuran dehydrogenase subunit D: MTLP_07460, MTLP_10310, MTLP_12020; 4Fe-4S ferredoxin: MTLP_04140, MTLP_11370, MTLP_13320, MTLP_00230; 4Fe-4S ferredoxin: MTLP_07480; formylmethanofuran dehydrogenase subunit E: MTLP_07060.
- Links Coenzyme M + 5-Methyl-H4SPT and 2-(Methylthio)ethanesulfonate + Tetrahydrosarcinapterin. 5-Methyl-H4SPT + Coenzyme M + 2 Sodium cation(side 1) <=> Tetrahydrosarcinapterin + 2-(Methylthio)ethanesulfonate + 2 Sodium cation(side 2) (R12291, EC 7.2.1.4). Catalysed by tetrahydromethanopterin S-methyltransferase subunit A: MTLP_08750; tetrahydromethanopterin S-methyltransferase subunit B: MTLP_08740; tetrahydromethanopterin S-methyltransferase subunit C: mtrC; tetrahydromethanopterin S-methyltransferase subunit D: mtrD; tetrahydromethanopterin S-methyltransferase subunit E: MTLP_08710; tetrahydromethanopterin S-methyltransferase subunit G: MTLP_08770; tetrahydromethanopterin S-methyltransferase subunit H: MTLP_08780.
- Acetyl-CoA => Pyruvate. 2 Reduced ferredoxin + Acetyl-CoA + CO2 + 2 H+ <=> 2 Oxidized ferredoxin + Pyruvate + CoA (R01196, EC 1.2.7.1). Catalysed by pyruvate ferredoxin oxidoreductase alpha subunit: porA (MTLP_04530); pyruvate ferredoxin oxidoreductase beta subunit: porB (MTLP_04520); pyruvate ferredoxin oxidoreductase delta subunit: porC_1 (MTLP_04540); pyruvate ferredoxin oxidoreductase gamma subunit: porC_2 (MTLP_04550).
- Pyruvate => Phosphoenolpyruvate. ATP + Pyruvate + H2O <=> AMP + Phosphoenolpyruvate + Orthophosphate (R00199, EC 2.7.9.2). Catalysed by pyruvate, water dikinase: MTLP_10450.
- 5,6,7,8-Tetrahydromethanopterin + Formaldehyde => 5,10-Methylenetetrahydromethanopterin. 5,6,7,8-Tetrahydromethanopterin + Formaldehyde <=> 5,10-Methylenetetrahydromethanopterin + H2O (R08058, EC 4.2.1.147). Catalysed by 5,6,7,8-tetrahydromethanopterin hydro-lyase: fae_2 (MTLP_06280); bifunctional enzyme Fae/Hps: fae_1.

[Other genes on the map]
- atwA (MTLP_07770): methyl coenzyme M reductase system, component A2 [K00400]
- MTLP_00190: ABC-type glutathione transport system [K00400]
- MTLP_00280: ABC-type glutathione transport system [K00400]
- MTLP_00390: ABC transporter ATP-binding protein [K00400]
- MTLP_00250: Alkyl-coenzyme M reductase operon protein C [K03421]
- MTLP_01280: methyl-coenzyme M reductase operon protein C [K03421]
- MTLP_00260: Alkyl-coenzyme M reductase operon protein D [K03422]
- mcrD (MTLP_01270): methyl-coenzyme M reductase operon protein D [K03422]

[Modules complete in this genome]
- F420 biosynthesis, archaea (M00378)
- Acetyl-CoA pathway, CO2 => acetyl-CoA (M00422)
